One subsystem of EMBL GEMs Acetohalobium arabaticum DSM 5501, a genome-scale metabolic model of Acetohalobium arabaticum DSM 5501: 4 reactions and 3 genes.
The model file names no subsystems; reactions are grouped by the subsystem or pathway that their identifiers have in BiGG, VMH, KEGG or MetaCyc, so a group may be only a fragment of its pathway.

reaction | equation | compartment | EC | gene rule | PMID
Nitrate reductase (Ubiquinol-8) | Ubiquinol-8 [cytosol] + Nitrate [periplasm] => Ubiquinone-8 [cytosol] + H2O [periplasm] + Nitrite [periplasm] | several | - | - | -
Nitrite Reductase (Menaquinole-8, periplasm) | 3 Menaquinol 8 [cytosol] + 2 H+ [periplasm] + Nitrite [periplasm] => 3 Menaquinone 8 [cytosol] + 2 H2O [periplasm] + Ammonium [periplasm] | several | - | - | -
Nitric oxide reductase (rubredoxin) | 2 H+ + 2 Nitric oxide + 2 Rubredoxin reduced => H2O + Nitrous oxide + 2 Rubredoxin oxidized | cytosol | - | WP_013277373.1 and WP_013277374.1 | -
Nitrous oxide reductase (nadh) | H+ + Nitrous oxide + NADH => H2O + NAD+ + Nitrogen | cytosol | 1.7.99.6 | WP_041667539.1 | -

Genes: WP_041667539.1, WP_013277373.1, WP_013277374.1

Subsystem: Nitrogen metabolism